Organism: Davidia involucrata
Source: MapMan bin assignment (PLAZA 5.0)

Genes assigned to this bin (5):
Dinv04036, Dinv30672, Dinv30673, Dinv34332, Dinv34333

MapMan bin: RNA biosynthesis > RNA polymerase III-dependent transcription > TFIIIc transcription factor complex > promotor-binding component TFC3
Identifier: 15.4.4.3
Parent bin: RNA biosynthesis > RNA polymerase III-dependent transcription > TFIIIc transcription factor complex
